A KEGG organism pathway
Organism: Sulfurihydrogenibium sp. YO3AOP1 (Prokaryotes > Bacteria > Aquificota > Sulfurihydrogenibium)
Derived from the reference map by orthology, which does not show that the pathway is active here.

Interactions and regulation (reference wiring, genes placed by orthology):
SYO3AOP1_1297 [iscS] activates SYO3AOP1_1171 [TST]/SYO3AOP1_0944 [TST].
SYO3AOP1_1297 [iscS] activates SYO3AOP1_1300 [tusA].
SYO3AOP1_0225 [moaD]/SYO3AOP1_0808 [moaD] binds SYO3AOP1_0951 [moeB].
SYO3AOP1_0225 [moaD]/SYO3AOP1_0808 [moaD] activates SYO3AOP1_1097 [MOCS2B].
SYO3AOP1_1297 [iscS] activates SYO3AOP1_0951 [moeB].

Genes:
SYO3AOP1_1297: aminotransferase class V [K04487; EC 2.8.1.7]
SYO3AOP1_1171: Rhodanese domain protein [K01011; EC 2.8.1.1, 2.8.1.2]
SYO3AOP1_0944: Rhodanese domain protein [K01011; EC 2.8.1.1, 2.8.1.2]
SYO3AOP1_1300: SirA family protein [K04085; EC 2.8.1.-]
SYO3AOP1_1746: tRNA (5-methylaminomethyl-2-thiouridylate)-methyltransferase [K00566; EC 2.8.1.13]
SYO3AOP1_1299: thiamine biosynthesis protein [K00566; EC 2.8.1.13]
SYO3AOP1_1097: molybdopterin biosynthesis MoaE protein [K03635; EC 2.8.1.12]
SYO3AOP1_0369: molybdenum cofactor biosynthesis protein A [K03639; EC 4.1.99.22]
SYO3AOP1_0225: molybdopterin converting factor, subunit 1 [K03636]
SYO3AOP1_0808: MoaD family protein [K03636]
SYO3AOP1_0951: UBA/THIF-type NAD/FAD binding protein [K21029; EC 2.7.7.80]
SYO3AOP1_1766: molybdenum cofactor biosynthesis protein C [K03637; EC 4.6.1.17]
SYO3AOP1_0065: molybdenum cofactor synthesis domain protein [K03831; EC 2.7.7.75]
SYO3AOP1_1262: thiamine biosynthesis protein ThiS [K03154]
SYO3AOP1_1505: sulfur transfer protein involved in thiamine biosynthesis [K03154]

This pathway is Sulfur relay system - Sulfurihydrogenibium sp. YO3AOP1.
KEGG pathway sul04122
Class: Genetic Information Processing > Folding, sorting and degradation

Ubiquitin and ubiquitin-like proteins (Ubls) are signalling messengers that control many cellular functions, such as cell proliferation, apoptosis, and DNA repair. It is suggested that Ub-protein modification evolved from prokaryotic sulfurtransfer systems. Molybdenum cofactor (Moco) and thiamin are sulfur-containing cofactors whose biosynthesis includes a key sulfur transfer step that uses unique sulfur carrier proteins, MoaD and ThiS. Ubiquitin, MoaD, and ThiS are all structurally related proteins whose C-termini are activated through adenylation by homologous E1-like enzymes. s2T biosynthesis may share similar chemistry with Moco and thiamin synthesis. In Saccharomyces cerevisiae, Urm1 and Uba4 function as part of a ubl protein conjugation system, though they have sequence homology to bacterial sulfur-transfer enzymes and the ability to function in sulfur transfer.
